XMP biosynthesis via de novo pathway in Faecalicatena orotica

Class: Purine metabolism. Proteins placed by automatic annotation (unreviewed entries).

Sub-pathway: XMP from IMP
Step 1 of 1: IMP dehydrogenase (EC 1.1.1.205). Genes: guaB (A8806_112134, A0A2Y9BHJ4), guaB (A8806_114157, A0A2Y9BIF7)
  IMP + NAD(+) + H2O = XMP + NADH + H(+) [RHEA:11708]
